FMN biosynthesis in Belnapia rosea

Class: Cofactor biosynthesis. Proteins placed by automatic annotation (unreviewed entries).

Sub-pathway: FMN from riboflavin (ATP route)
Step 1 of 1: riboflavin kinase (EC 2.7.1.26); FAD synthase (EC 2.7.7.2). Genes: SAMN04487779_1003148 (A0A1G6QR37)
  riboflavin + ATP = FMN + ADP + H(+) [RHEA:14357]
  FMN + ATP + H(+) = FAD + diphosphate [RHEA:17237]
